Organism: Beta vulgaris subsp. vulgaris
Source: MapMan bin assignment (MapMan store resource 534)

Subgroup 1 (3):
bv1_013710_uqrf, bv2_043610_fsxe, bv1_015310_widp

Subgroup 2 (2):
bv9_224350_gwah, bv_008650_oxxg

Subgroup 3 (1):
bv4_081100_dycn

Subgroup 4 (7):
bv2_047000_ezac, bv3_063350_hhcj, bv3_063360_optt, bv4_074110_naky, bv6_130760_hwmz, bv6_130770_ktyo, bv9_223040_jzqa

Subgroup 5 (2):
bv5_112240_yopz, bv7_178630_sunn

Subgroup 6 (7):
bv1_008180_fgku, bv1_015630_umuy, bv6_127410_inos, bv6_128100_wtwr, bv6_138970_wzii, bv6_155920_sgpn, bv9_224180_fmcp

Subgroup 7 (1):
bv4_081110_sjor

Subgroup 8 (1):
bv1_022750_mgnp

Subgroup 9 (5):
bv1_017520_rzoc, bv1_018480_fjgi, bv4_081550_xsis, bv7_163150_tchj, bv_004440_xdnd

Subgroup 10 (1):
bv4_083180_rwax

Subgroup 11 (3):
bv1_007000_kfwm, bv3_060560_joyq, bv_010490_nmyu

MapMan bin: Cell division > cell cycle organisation > cell cycle control > CYCLIN regulatory protein activities
Identifier: 13.2.1.1
Parent bin: Cell division > cell cycle organisation > cell cycle control
Child terms with annotated genes: Cell division > cell cycle organisation > cell cycle control > CYCLIN regulatory protein activities > regulatory protein (CYCA) (3); Cell division > cell cycle organisation > cell cycle control > CYCLIN regulatory protein activities > regulatory protein (CYL1) (2); Cell division > cell cycle organisation > cell cycle control > CYCLIN regulatory protein activities > regulatory protein (SDS) (1); Cell division > cell cycle organisation > cell cycle control > CYCLIN regulatory protein activities > regulatory protein (CYCB) (7); Cell division > cell cycle organisation > cell cycle control > CYCLIN regulatory protein activities > regulatory protein (CYCC) (2); Cell division > cell cycle organisation > cell cycle control > CYCLIN regulatory protein activities > regulatory protein (CYCD) (7); Cell division > cell cycle organisation > cell cycle control > CYCLIN regulatory protein activities > regulatory protein (CYCH) (1); Cell division > cell cycle organisation > cell cycle control > CYCLIN regulatory protein activities > regulatory protein (CYCJ18) (1); Cell division > cell cycle organisation > cell cycle control > CYCLIN regulatory protein activities > regulatory protein (CYCP/CYCU) (5); Cell division > cell cycle organisation > cell cycle control > CYCLIN regulatory protein activities > regulatory protein (CYCL) (1); Cell division > cell cycle organisation > cell cycle control > CYCLIN regulatory protein activities > regulatory protein (CYCT) (3)
